Arginine biosynthesis in Saprospira grandis Lewin

Genome GCF_000250635.1 (Bacteroidota); 5 of 12 orthologous groups present.

- ArgA, N-acetylglutamate synthase (COG1246; EC 2.3.1.1): SGRA_RS18550 (WP_015694368.1, 363 aa)
- ArgD, Acetylornithine aminotransferase (COG4992; EC 2.6.1.11;EC 2.6.1.17): SGRA_RS09165 (WP_015692378.1, 405 aa), SGRA_RS18370 (WP_015694326.1, 426 aa)
- ArgE, Acetylornithine deacetylase (COG0624; EC 3.5.1.16): SGRA_RS04940 (WP_015691498.1, 462 aa)
- CarB, Carbamoylphosphate synthase large subunit (COG0458; EC 6.3.5.5): SGRA_RS03505 (WP_015691188.1, 286 aa)
- ArgH, Argininosuccinate lyase (COG0165; EC 4.3.2.1): SGRA_RS15110 (WP_015693642.1, 445 aa)
Not found in this genome: ArgJ (COG1364), ArgB (COG0548), ArgC (COG0002), ArgD (COG0160), CarA (COG0505), ArgF (COG0078), ArgG (COG0137)
